L-valine biosynthesis in Riemerella anatipestifer ATCC 11845 = DSM 15868

Class: Amino-acid biosynthesis. Proteins placed by automatic annotation (unreviewed entries).

Sub-pathway: L-valine from pyruvate
Step 4 of 4: branched-chain-amino-acid transaminase (EC 2.6.1.42). Genes: RA0C_2004 (E4TDK4)
  L-isoleucine + 2-oxoglutarate = (S)-3-methyl-2-oxopentanoate + L-glutamate [RHEA:24801]
  L-valine + 2-oxoglutarate = 3-methyl-2-oxobutanoate + L-glutamate [RHEA:24813]
  L-leucine + 2-oxoglutarate = 4-methyl-2-oxopentanoate + L-glutamate [RHEA:18321]
